Cofactor biosyntheses

Organism: Salvia hispanica
Source: Plant Reactome R-SHI-2867929

Inferred computationally, by protein orthology, from the curated rice pathway; names of forms and residue numbers follow that pathway's proteins.

Parent pathway: Metabolism and regulation
Contains the pathways:
- Ascorbate biosynthesis
- Biotin biosynthesis II
- Chlorophyll a biosynthesis I
- Chlorophyll cycle
- Flavin biosynthesis
- Folate polyglutamylation I
- Folate polyglutamylation II
- Gamma-glutamyl cycle
- Glutathione biosynthesis
- Glutathione redox reactions I
- Glutathione redox reactions II
- Methylerythritol phosphate pathway
- NAD biosynthesis I (from aspartate)
- Pantothenate and coenzyme A biosynthesis III
- Pantothenate biosynthesis I
- Pantothenate biosynthesis II
- Pantothenate biosynthesis III
- Phylloquinone biosynthesis
- Pyridoxal 5'-phosphate biosynthesis
- Pyridoxal 5'-phosphate salvage pathway
- Pyridoxamine anabolism
- Tetrahydrofolate biosynthesis I
- Tetrahydrofolate biosynthesis II
- Tetrapyrrole biosynthesis I
- Thiamine biosynthesis
- Vitamin E biosynthesis

Genes (sub-pathways included) (86): g10274, g12610, g13868, g14530, g14675, g14873, g14937, g14991, g15001, g15172, g15966, g16315, g16639, g17248, g18225, g19048, g19278, g19294, g20061, g20236, g21199, g21661, g21751, g22026, g22080, g22347, g22986, g23346, g23354, g23426, g23490, g23720, g24019, g24201, g24205, g24400, g25753, g26018, g26086, g26151, g27405, g27407, g27696, g29117, g30136, g32365, g34302, g34703, g34946, g35202, g36141, g36948, g37368, g37860, g38842, g39432, g40669, g40753, g42144, g42183, g42414, g42608, g43343, g43475, g43787, g43789, g44199, g44941, g45203, g46064, g47240, g47296, g48096, g48577, g5403, g5475, g5705, g5706, g5964, g6404, g7210, g7836, g8244, g9000, g9254, g9711